Organism: Staphylococcus shinii. Proteins placed by automatic annotation (unreviewed entries).

Other members. Genes: efp (BU112_04995, A0A2T4PJL0)

Pathway: polypeptide chain elongation (protein biosynthesis) in Staphylococcus shinii.
